Arginine and proline metabolism - Methylocella silvestris
KEGG pathway msl00330
Organism: Methylocella silvestris (Prokaryotes > Bacteria > Alphaproteobacteria > Methylocella)
Genes are placed on KEGG's reference pathway by orthology. The organism may not use every step.
Class: Metabolism > Amino acid metabolism

## Proline biosynthesis, glutamate => proline (module M00015, complete in this genome)
1) L-Glutamate => L-Glutamyl 5-phosphate. ATP + L-Glutamate <=> ADP + L-Glutamyl 5-phosphate (R00239, EC 2.7.2.11). Catalysed by glutamate 5-kinase: Msil_3279.
2) L-Glutamyl 5-phosphate => L-Glutamate 5-semialdehyde. L-Glutamate 5-semialdehyde + Orthophosphate + NADP+ <=> L-Glutamyl 5-phosphate + NADPH + H+ (R03313, EC 1.2.1.41). Catalysed by glutamate-5-semialdehyde dehydrogenase: Msil_3276.
3) L-Glutamate 5-semialdehyde <=> (S)-1-Pyrroline-5-carboxylate. L-Glutamate 5-semialdehyde <=> (S)-1-Pyrroline-5-carboxylate + H2O (R03314). Non-enzymatic.
4) (S)-1-Pyrroline-5-carboxylate <=> L-Proline. L-Proline + NADP+ <=> (S)-1-Pyrroline-5-carboxylate + NADPH + H+ (R01251, EC 1.5.1.2). Catalysed by pyrroline-5-carboxylate reductase: Msil_1138.

## Proline degradation, proline => glutamate (module M00970, complete in this genome)
1) L-Proline => (S)-1-Pyrroline-5-carboxylate. L-Proline + Quinone <=> (S)-1-Pyrroline-5-carboxylate + Hydroquinone (R01253, EC 1.5.5.2). Catalysed by RHH-type transcriptional regulator, proline utilization regulon repressor / proline dehydrogenase / delta 1-pyrroline-5-carboxylate dehydrogenase: Msil_1659.
2) (S)-1-Pyrroline-5-carboxylate <=> L-Glutamate 5-semialdehyde. L-Glutamate 5-semialdehyde <=> (S)-1-Pyrroline-5-carboxylate + H2O (R03314). Non-enzymatic.
3) L-Glutamate 5-semialdehyde => L-Glutamate. L-Glutamate 5-semialdehyde + NADP+ + H2O <=> L-Glutamate + NADPH + H+ (R13148, EC 1.2.1.88). Catalysed by RHH-type transcriptional regulator, proline utilization regulon repressor / proline dehydrogenase / delta 1-pyrroline-5-carboxylate dehydrogenase: Msil_1659.

## Proline metabolism (module M00972, partly present)
1) L-Ornithine <=> L-Glutamate 5-semialdehyde. L-Ornithine + 2-Oxoglutarate <=> L-Glutamate 5-semialdehyde + L-Glutamate (R00667, EC 2.6.1.13). Catalysed by ornithine--oxo-acid transaminase: Msil_2885, Msil_1660.
2) L-Glutamate 5-semialdehyde <=> (S)-1-Pyrroline-5-carboxylate. L-Glutamate 5-semialdehyde <=> (S)-1-Pyrroline-5-carboxylate + H2O (R03314). Non-enzymatic.
3) (S)-1-Pyrroline-5-carboxylate <=> L-Proline. L-Proline + NAD+ <=> (S)-1-Pyrroline-5-carboxylate + NADH + H+ (R01248, EC 1.5.1.2). Catalysed by pyrroline-5-carboxylate reductase: Msil_1138. Alternatively: Reaction R01251 (Msil_1138), as in step 4 of module M00015.
4) L-Proline => (S)-1-Pyrroline-5-carboxylate. Reaction R01253 (Msil_1659), as in step 1 of module M00970.

## Further reactions
  N2-Succinyl-L-arginine => N2-Succinyl-L-ornithine. N2-Succinyl-L-arginine + 2 H2O <=> N2-Succinyl-L-ornithine + CO2 + 2 Ammonia (R04189, EC 3.5.3.23). Catalysed by succinylarginine dihydrolase: Msil_0626.
  N-Acetylputrescine => N4-Acetylaminobutanal. N-Acetylputrescine + H2O + Oxygen <=> N4-Acetylaminobutanal + Ammonia + Hydrogen peroxide (R04025, EC 1.4.3.4). Catalysed by monoamine oxidase: Msil_0744, Msil_1737.
  L-Ornithine => Putrescine. L-Ornithine <=> Putrescine + CO2 (R00670, EC 4.1.1.17). Catalysed by ornithine decarboxylase: Msil_0224, Msil_1157.
  Creatinine <=> Creatine. Creatinine + H2O <=> Creatine (R01884, EC 3.5.2.10). Catalysed by creatinine amidohydrolase: Msil_1161.
  L-Glutamate 5-semialdehyde => L-Glutamate. L-Glutamate 5-semialdehyde + NAD+ + H2O <=> L-Glutamate + NADH + H+ (R00245, EC 1.2.1.88). Catalysed by RHH-type transcriptional regulator, proline utilization regulon repressor / proline dehydrogenase / delta 1-pyrroline-5-carboxylate dehydrogenase: Msil_1659.
  (S)-1-Pyrroline-5-carboxylate => L-Glutamate. (S)-1-Pyrroline-5-carboxylate + NAD+ + 2 H2O <=> L-Glutamate + NADH + H+ (R00707, EC 1.2.1.88). Catalysed by RHH-type transcriptional regulator, proline utilization regulon repressor / proline dehydrogenase / delta 1-pyrroline-5-carboxylate dehydrogenase: Msil_1659.
  L-1-Pyrroline-3-hydroxy-5-carboxylate => Hydroxyproline. Hydroxyproline + NAD+ <=> L-1-Pyrroline-3-hydroxy-5-carboxylate + NADH + H+ (R03291, EC 1.5.1.2). Catalysed by pyrroline-5-carboxylate reductase: Msil_1138.
  L-1-Pyrroline-3-hydroxy-5-carboxylate => Hydroxyproline. Hydroxyproline + NADP+ <=> L-1-Pyrroline-3-hydroxy-5-carboxylate + NADPH + H+ (R03293, EC 1.5.1.2). Catalysed by pyrroline-5-carboxylate reductase: Msil_1138.
  L-4-Hydroxyglutamate semialdehyde => L-erythro-4-Hydroxyglutamate. L-erythro-4-Hydroxyglutamate + NADH + H+ <=> L-4-Hydroxyglutamate semialdehyde + NAD+ + H2O (R05051, EC 1.2.1.88). Catalysed by RHH-type transcriptional regulator, proline utilization regulon repressor / proline dehydrogenase / delta 1-pyrroline-5-carboxylate dehydrogenase: Msil_1659.
  L-erythro-4-Hydroxyglutamate => (4R)-4-Hydroxy-2-oxoglutarate. L-erythro-4-Hydroxyglutamate + 2-Oxoglutarate <=> (4R)-4-Hydroxy-2-oxoglutarate + L-Glutamate (R05052, EC 2.6.1.1). Catalysed by aspartate aminotransferase: Msil_2961.
  L-erythro-4-Hydroxyglutamate => (4R)-4-Hydroxy-2-oxoglutarate. D-Aspartate + (4R)-4-Hydroxy-2-oxoglutarate <=> Oxaloacetate + L-erythro-4-Hydroxyglutamate (R05053, EC 2.6.1.21). Catalysed by D-alanine transaminase: Msil_0534.
  L-1-Pyrroline-3-hydroxy-5-carboxylate => L-erythro-4-Hydroxyglutamate. L-1-Pyrroline-3-hydroxy-5-carboxylate + NAD+ + 2 H2O <=> L-erythro-4-Hydroxyglutamate + NADH + H+ (R04444, EC 1.2.1.88). Catalysed by RHH-type transcriptional regulator, proline utilization regulon repressor / proline dehydrogenase / delta 1-pyrroline-5-carboxylate dehydrogenase: Msil_1659.
  L-1-Pyrroline-3-hydroxy-5-carboxylate => L-erythro-4-Hydroxyglutamate. L-1-Pyrroline-3-hydroxy-5-carboxylate + NADP+ + 2 H2O <=> L-erythro-4-Hydroxyglutamate + NADPH + H+ (R04445, EC 1.2.1.88). Catalysed by RHH-type transcriptional regulator, proline utilization regulon repressor / proline dehydrogenase / delta 1-pyrroline-5-carboxylate dehydrogenase: Msil_1659.

## Modules complete in this genome
  Proline biosynthesis, glutamate => proline (M00015)
  Proline degradation, proline => glutamate (M00970)
